(S)-3-hydroxy-3-methylglutaryl-CoA degradation in Selaginella moellendorffii

Class: Metabolic intermediate metabolism. Proteins placed by automatic annotation (unreviewed entries).

Sub-pathway: acetoacetate from (S)-3-hydroxy-3-methylglutaryl-CoA
Step 1 of 1: hydroxymethylglutaryl-CoA lyase (EC 4.1.3.4). Genes: SELMODRAFT_118899 (D8SJZ8), SELMODRAFT_131779 (D8T4M6)
  (3S)-3-hydroxy-3-methylglutaryl-CoA = acetoacetate + acetyl-CoA [RHEA:24404]
